Phenylalanine metabolism - Parasphingopyxis sp. CP4
KEGG pathway parp00360
Organism: Parasphingopyxis sp. CP4 (Prokaryotes > Bacteria > Alphaproteobacteria > Parasphingopyxis)
Derived from the reference map by orthology, which does not show that the pathway is active here.
Only part of this genome's gene assignments is listed here.
Class: Metabolism > Amino acid metabolism

## Phenylacetate degradation, phenylaxetate => acetyl-CoA/succinyl-CoA (module M00878, partly present)
1) Phenylacetic acid => Phenylacetyl-CoA. ATP + Phenylacetic acid + CoA <=> AMP + Diphosphate + Phenylacetyl-CoA (R02539, EC 6.2.1.30). Catalysed by phenylacetate-CoA ligase: HFP51_13400.
2) Phenylacetyl-CoA => 2-(1,2-Epoxy-1,2-dihydrophenyl)acetyl-CoA. Reaction R09838.
3) 2-(1,2-Epoxy-1,2-dihydrophenyl)acetyl-CoA <=> 2-Oxepin-2(3H)-ylideneacetyl-CoA (R09837, EC 5.3.3.18). Catalysed by 2-(1,2-epoxy-1,2-dihydrophenyl)acetyl-CoA isomerase: HFP51_06430.
4) 2-Oxepin-2(3H)-ylideneacetyl-CoA => 3-Oxo-5,6-dehydrosuberyl-CoA semialdehyde. Reaction R09836.
5) 3-Oxo-5,6-dehydrosuberyl-CoA semialdehyde => 3-Oxo-5,6-dehydrosuberyl-CoA. Reaction R09820.
6) 3-Oxo-5,6-dehydrosuberyl-CoA => 5-Carboxy-2-pentenoyl-CoA. 3-Oxo-5,6-dehydrosuberyl-CoA + CoA <=> 5-Carboxy-2-pentenoyl-CoA + Acetyl-CoA (R09839, EC 2.3.1.223). Catalysed by 2-(1,2-epoxy-1,2-dihydrophenyl)acetyl-CoA isomerase: HFP51_06430.
7) 5-Carboxy-2-pentenoyl-CoA => (3S)-3-Hydroxyadipyl-CoA. 5-Carboxy-2-pentenoyl-CoA + H2O <=> (3S)-3-Hydroxyadipyl-CoA (R06942, EC 4.2.1.17). Catalysed by enoyl-CoA hydratase: HFP51_06455, HFP51_13665.
8) (3S)-3-Hydroxyadipyl-CoA => 3-Oxoadipyl-CoA. (3S)-3-Hydroxyadipyl-CoA + NAD+ <=> 3-Oxoadipyl-CoA + NADH + H+ (R06941, EC 1.1.1.157). Catalysed by 3-hydroxybutyryl-CoA dehydrogenase: HFP51_10660.
9) 3-Oxoadipyl-CoA => Succinyl-CoA. Reaction R00829.

## Further reactions
- trans-Cinnamate => cis-3-(3-Carboxyethenyl)-3,5-cyclohexadiene-1,2-diol. trans-Cinnamate + Oxygen + NADH + H+ <=> cis-3-(3-Carboxyethenyl)-3,5-cyclohexadiene-1,2-diol + NAD+ (R06783, EC 1.14.12.19). Catalysed by 3-phenylpropionate/trans-cinnamate dioxygenase ferredoxin reductase component: HFP51_09975.
- Phenylpropanoate => cis-3-(Carboxy-ethyl)-3,5-cyclo-hexadiene-1,2-diol. Phenylpropanoate + Oxygen + NADH + H+ <=> cis-3-(Carboxy-ethyl)-3,5-cyclo-hexadiene-1,2-diol + NAD+ (R06782, EC 1.14.12.19). Catalysed by 3-phenylpropionate/trans-cinnamate dioxygenase ferredoxin reductase component: HFP51_09975.
- Phenylpyruvate <=> L-Phenylalanine. L-Phenylalanine + 2-Oxoglutarate <=> Phenylpyruvate + L-Glutamate (R00694, EC 2.6.1.57, 2.6.1.9). Catalysed by histidinol-phosphate aminotransferase: HFP51_11080; aromatic-amino-acid transaminase: HFP51_09200.
- Phenylpyruvate => 2-Hydroxyphenylacetate. Phenylpyruvate + Oxygen <=> 2-Hydroxyphenylacetate + CO2 (R01372, EC 1.13.11.27). Catalysed by 4-hydroxyphenylpyruvate dioxygenase: hppD (HFP51_13810).
- 2-Phenylacetamide => Phenylacetic acid. 2-Phenylacetamide + H2O <=> Phenylacetic acid + Ammonia (R02540, EC 3.5.1.4). Catalysed by amidase: HFP51_13785.
- L-Phenylalanine => 2-Phenylacetamide. L-Phenylalanine + Oxygen <=> 2-Phenylacetamide + CO2 (R00698, EC 1.11.1.21). Catalysed by catalase-peroxidase: katG (HFP51_03305).
- Phenethylamine <=> Phenylacetaldehyde. Phenethylamine + Oxygen + H2O <=> Phenylacetaldehyde + Ammonia + Hydrogen peroxide (R02613, EC 1.4.3.4). Catalysed by monoamine oxidase: HFP51_13205.
- L-Phenylalanine => L-Tyrosine. Tetrahydrobiopterin + L-Phenylalanine + Oxygen <=> Dihydrobiopterin + L-Tyrosine + H2O (R01795, EC 1.14.16.1). Catalysed by phenylalanine-4-hydroxylase: HFP51_08465.
